Solute transport > channels > AMT family > ammonium transporter (AMT2/3)
Oryza sativa Kitaake, MapMan bin assignment (PLAZA 5.0)

Identifier: 24.3.4.2
Parent bin: Solute transport > channels > AMT family

Genes assigned to this bin (8):
- OsKitaake01g388200
- OsKitaake01g388300
- OsKitaake01g415000
- OsKitaake02g203900
- OsKitaake03g406900
- OsKitaake05g192900
- OsKitaake11g000600
- OsKitaake12g003600
